Organism: Bordetella genomosp. 4. Proteins placed by automatic annotation (unreviewed entries).

Sub-pathway: 3-deoxy-D-manno-octulosonate from D-ribulose 5-phosphate
Step 2 of 3: 3-deoxy-8-phosphooctulonate synthase (EC 2.5.1.55). Genes: kdsA (CAL20_07890, A0A261U9G0)
  D-arabinose 5-phosphate + phosphoenolpyruvate + H2O = 3-deoxy-alpha-D-manno-2-octulosonate-8-phosphate + phosphate [RHEA:14053]

Pathway: 3-deoxy-D-manno-octulosonate biosynthesis (carbohydrate biosynthesis) in Bordetella genomosp. 4.
